Threonine biosynthesis in Falsihalocynthiibacter arcticus PAMC 20958

Genome GCF_000812665.2 (Alphaproteobacteria); 1 of 3 orthologous groups present.

- ThrC, Threonine synthase (COG0498; EC 4.2.3.1): RC74_RS02425 (WP_039001467.1, 461 aa), RC74_RS12865 (WP_039003888.1, 470 aa)
Not found in this genome: ThrB (COG0083), SrkA (COG2334)
